EMBL GEMs Geodermatophilus telluris DSM 45421: Histidine metabolism
Organism: Geodermatophilus telluris DSM 45421
11 reactions and 15 genes.
The model file names no subsystems; reactions are grouped by the subsystem or pathway that their identifiers have in BiGG, VMH, KEGG or MetaCyc, so a group may be only a fragment of its pathway.

1. Allantoate amidinohydrolase  reversible (ALLTAHr), EC 3.5.3.4
   Allantoate + H2O <=> (-)-Ureidoglycolate + Urea  (cytosol)
   Genes: WP_091364038.1

2. Phosphoribosylpyrophosphate synthetase (PRPPS), EC 2.7.6.1
   ATP + Alpha-D-Ribose 5-phosphate <=> AMP + H+ + 5-Phospho-alpha-D-ribose 1-diphosphate  (cytosol)
   Genes: WP_091364985.1

3. ATP phosphoribosyltransferase (ATPPRT), EC 2.4.2.17
   ATP + 5-Phospho-alpha-D-ribose 1-diphosphate => Diphosphate + 1-(5-Phosphoribosyl)-ATP  (cytosol)
   Genes: WP_091367074.1

4. Phosphoribosyl-ATP pyrophosphatase (PRATPP), EC 3.6.1.31
   H2O + 1-(5-Phosphoribosyl)-ATP => H+ + Diphosphate + 1-(5-Phosphoribosyl)-AMP  (cytosol)
   Genes: WP_091367075.1

5. Phosphoribosyl-AMP cyclohydrolase (PRAMPC), EC 3.5.4.19
   H2O + 1-(5-Phosphoribosyl)-AMP => 1-(5-Phosphoribosyl)-5-[(5-phosphoribosylamino)methylideneamino]imidazole-4-carboxamide  (cytosol)
   Genes: WP_091367164.1

6. 1-(5-phosphoribosyl)-5-[(5-phosphoribosylamino)methylideneamino)imidazole-4-carboxamide isomerase (PRMICI), EC 5.3.1.16
   1-(5-Phosphoribosyl)-5-[(5-phosphoribosylamino)methylideneamino]imidazole-4-carboxamide <=> 5-[(5-phospho-1-deoxyribulos-1-ylamino)methylideneamino]-1-(5-phosphoribosyl)imidazole-4-carboxamide  (cytosol)
   Genes: WP_091367172.1

7. Imidazole-glycerol-3-phosphate synthase (IG3PS), EC 4.1.3.-
   L-Glutamine + 5-[(5-phospho-1-deoxyribulos-1-ylamino)methylideneamino]-1-(5-phosphoribosyl)imidazole-4-carboxamide => 5-Amino-1-(5-Phospho-D-ribosyl)imidazole-4-carboxamide + D-erythro-1-(Imidazol-4-yl)glycerol 3-phosphate + L-Glutamate + H+  (cytosol)
   Genes: WP_091367170.1

8. Imidazoleglycerol-phosphate dehydratase (IGPDH), EC 4.2.1.19
   D-erythro-1-(Imidazol-4-yl)glycerol 3-phosphate => H2O + 3-(Imidazol-4-yl)-2-oxopropyl phosphate  (cytosol)
   Genes: WP_091367184.1

9. Histidinol-phosphate transaminase (HSTPT), EC 2.6.1.9
   L-Glutamate + 3-(Imidazol-4-yl)-2-oxopropyl phosphate => 2-Oxoglutarate + L-Histidinol phosphate  (cytosol)
   Genes: WP_091362827.1 or WP_091364479.1 or WP_091367185.1

10. Histidinol-phosphatase (HISTP), EC 3.1.3.15
   H2O + L-Histidinol phosphate => L-Histidinol + Phosphate  (cytosol)
   Genes: WP_091362526.1 or WP_091365717.1 or WP_091368703.1

11. Histidinol dehydrogenase (HISTD), EC 1.1.1.23
   H2O + L-Histidinol + 2 NAD+ => 3 H+ + L-Histidine + 2 NADH  (cytosol)
   Genes: WP_091367186.1

Genes: WP_091364038.1, WP_091367074.1, WP_091367186.1, WP_091362526.1, WP_091365717.1, WP_091368703.1, WP_091362827.1, WP_091364479.1, WP_091367185.1, WP_091367170.1, WP_091367184.1, WP_091367164.1, WP_091367075.1, WP_091367172.1, WP_091364985.1